Path2Models BMID000000141766: Glutathione metabolism
Organism: Thermoanaerobacter brockii subsp. finnii (strain ATCC 43586 / DSM 3389 / AKO-1)
6 reactions and 6 genes.
The model assigns no subsystems; reactions are grouped by the KEGG pathway of their KEGG reaction, so a group may be only a fragment of its pathway. Arrows are two-way because the pipeline did not curate directions.

1. 6-phospho-D-gluconate:NADP+ 2-oxidoreductase (decarboxylating) (MNXR2793_i), EC 1.1.1.-, 1.1.1.44
   CO(2) + D-ribulose 5-phosphate(2-) + NADPH ⇌ 6-phosphonatooxy-D-gluconate + NADP(+)  (intracellular)
   Genes: Thebr_0615 or Thebr_1001 or Thebr_2108

2. D-glucose-6-phosphate:NADP+ 1-oxidoreductase (MNXR2456_i), EC 1.1.1.49
   H(+) + 6-O-phosphono-D-glucono-1,5-lactone + NADPH ⇌ NADP(+) + beta-D-glucose 6-phosphate(2-)  (intracellular)
   Genes: Thebr_1002

3. Isocitrate:NADP+ oxidoreductase (decarboxylating) (MNXR31729_i), EC 1.1.1.42
   CO(2) + 2-oxoglutarate + NADPH ⇌ NADP(+) + isocitrate(3-)  (intracellular)
   Genes: Thebr_1931

4. S-adenosylmethioninamine:spermidine 3-aminopropyltransferase (MNXR4895_i), EC 2.5.1.16, 2.5.1.22
   H(+) + 5'-S-methyl-5'-thioadenosine + spermine(4+) ⇌ spermidine(3+) + S-adenosylmethioninaminium  (intracellular)
   Genes: Thebr_1171

5. S-adenosylmethioninamine:putrescine 3-aminopropyltransferase (MNXR4892_i), EC 2.5.1.16
   H(+) + spermidine(3+) + 5'-S-methyl-5'-thioadenosine ⇌ putrescine + S-adenosylmethioninaminium  (intracellular)
   Genes: Thebr_1171

6. S-adenosylmethioninamine:cadaverine 3-aminopropyltransferase (MNXR60752_i), EC 2.5.1.16
   H(+) + 5'-S-methyl-5'-thioadenosine + aminopropylcadaverine ⇌ S-adenosylmethioninaminium + cadaverine  (intracellular)
   Genes: Thebr_1171